# Inositol phosphate metabolism - Thermococcus sibiricus
KEGG pathway tsi00562
Organism: Thermococcus sibiricus (Prokaryotes > Archaea > Methanobacteriota > Thermococcus)
Genes are placed on KEGG's reference pathway by orthology. The organism may not use every step.
Class: Metabolism > Carbohydrate metabolism

Reactions
- 1D-myo-Inositol 3-phosphate => myo-Inositol. 1D-myo-Inositol 3-phosphate + H2O <=> myo-Inositol + Orthophosphate (R01187, EC 3.1.3.25). Catalysed by myo-inositol-1(or 4)-monophosphatase: TSIB_0724.
- Inositol 1-phosphate => myo-Inositol. Inositol 1-phosphate + H2O <=> myo-Inositol + Orthophosphate (R01185, EC 3.1.3.25). Catalysed by myo-inositol-1(or 4)-monophosphatase: TSIB_0724.
- Glycerone phosphate => D-Glyceraldehyde 3-phosphate. D-Glyceraldehyde 3-phosphate <=> Glycerone phosphate (R01015, EC 5.3.1.1). Catalysed by triosephosphate isomerase (TIM): TSIB_1685.
- 1D-myo-Inositol 3-phosphate => CDP-1L-myo-inositol. CTP + 1D-myo-Inositol 3-phosphate <=> Diphosphate + CDP-1L-myo-inositol (R09669, EC 2.7.7.74). Catalysed by 1L-myo-inositol 1-phosphate cytidylyltransferase / CDP-L-myo-inositol myo-inositolphosphotransferase: TSIB_1010.
- CDP-1L-myo-inositol + 1D-myo-Inositol 3-phosphate => Bis(1L-myo-inositol)-3,1'-phosphate 1-phosphate. CDP-1L-myo-inositol + 1D-myo-Inositol 3-phosphate <=> CMP + Bis(1L-myo-inositol)-3,1'-phosphate 1-phosphate (R09670, EC 2.7.8.34). Catalysed by 1L-myo-inositol 1-phosphate cytidylyltransferase / CDP-L-myo-inositol myo-inositolphosphotransferase: TSIB_1010.
- myo-Inositol 4-phosphate => myo-Inositol. myo-Inositol 4-phosphate + H2O <=> myo-Inositol + Orthophosphate (R01186, EC 3.1.3.25). Catalysed by myo-inositol-1(or 4)-monophosphatase: TSIB_0724.
- D-Glucose 6-phosphate <=> 1D-myo-Inositol 3-phosphate (R07324, EC 5.5.1.4). Catalysed by myo-inositol-1-phosphate synthase: TSIB_1788.
